Lactobacillus parakefiri strain JCM 8573 (Tjmoutinho/Lactobacillus): Glycolysis / Gluconeogenesis
Organism: Lentilactobacillus parakefiri
18 reactions and 28 genes.
The model file names no subsystems; reactions are grouped by the subsystem or pathway that their identifiers have in BiGG, VMH, KEGG or MetaCyc, so a group may be only a fragment of its pathway.

1. ITP:oxaloacetate carboxy-lyase (adding ITP; phosphoenolpyruvate-forming) (rxn00519_c), EC 4.1.1.32
   Oxaloacetate + ITP ⇌ CO2 + Phosphoenolpyruvate + IDP  (cytosol)
   Genes: 152332_._3_._peg_._1683

2. ATP:pyruvate 2-O-phosphotransferase (rxn00148_c), EC 2.7.1.40
   ATP + Pyruvate ⇌ ADP + Phosphoenolpyruvate + H+  (cytosol)
   Genes: 152332_._3_._peg_._1878

3. 2-phospho-D-glycerate hydro-lyase (phosphoenolpyruvate-forming) (rxn00459_c), EC 4.2.1.11
   2-Phospho-D-glycerate ⇌ H2O + Phosphoenolpyruvate  (cytosol)
   Genes: 152332_._3_._peg_._282

4. D-Glyceraldehyde-3-phosphate:NAD+ oxidoreductase(phosphorylating) (rxn00781_c), EC 1.2.1.12, 1.2.1.59
   NAD + Phosphate + Glyceraldehyde3-phosphate ⇌ NADH + H+ + 1,3-Bisphospho-D-glycerate  (cytosol)
   Genes: 152332_._3_._peg_._2247 or 152332_._3_._peg_._279

5. ATP:3-phospho-D-glycerate 1-phosphotransferase (rxn01100_c), EC 2.7.2.3
   ATP + 3-Phosphoglycerate ⇌ ADP + 1,3-Bisphospho-D-glycerate  (cytosol)
   Genes: 152332_._3_._peg_._280

6. GTP:oxaloacetate carboxy-lyase (adding GTP;phosphoenolpyruvate-forming) (rxn00305_c), EC 4.1.1.32
   Oxaloacetate + GTP → CO2 + GDP + Phosphoenolpyruvate  (cytosol)
   Genes: 152332_._3_._peg_._1683

7. (S)-Lactate:NAD+ oxidoreductase (rxn00499_c), EC 1.1.1.27
   NAD + L-Lactate ⇌ NADH + Pyruvate + H+  (cytosol)
   Genes: (152332_._3_._peg_._1604 or 152332_._3_._peg_._2128 or 152332_._3_._peg_._2134) or (152332_._3_._peg_._1604 or 152332_._3_._peg_._2128 or 152332_._3_._peg_._2134)

8. pyruvate:thiamin diphosphate acetaldehydetransferase (decarboxylating) (rxn00011_c), EC 1.2.4.1, 2.2.1.6, 4.1.1.1
   Pyruvate + TPP + H+ → CO2 + 2-Hydroxyethyl-ThPP  (cytosol)
   Genes: 152332_._3_._peg_._744 and 152332_._3_._peg_._745

9. 2-(alpha-Hydroxyethyl)thiamine diphosphate:lipoamide (rxn02342_c), EC 1.2.4.1
   Lipoamide + 2-Hydroxyethyl-ThPP ⇌ TPP + S-Acetyldihydrolipoamide  (cytosol)
   Genes: 152332_._3_._peg_._744 and 152332_._3_._peg_._745

10. acetyl-CoA:enzyme N6-(dihydrolipoyl)lysine S-acetyltransferase (rxn01871_c), EC 2.3.1.12
   Acetyl-CoA + Dihydrolipoamide ⇌ CoA + S-Acetyldihydrolipoamide  (cytosol)
   Genes: 152332_._3_._peg_._743

11. D-glyceraldehyde-3-phosphate aldose-ketose-isomerase (rxn00747_c), EC 5.3.1.1
   Glyceraldehyde3-phosphate ⇌ Glycerone-phosphate  (cytosol)
   Genes: 152332_._3_._peg_._281

12. ATP:beta-D-glucose 6-phosphotransferase (rxn01169_c), EC 2.7.1.1, 2.7.1.2
   ATP + beta-D-Glucose ⇌ ADP + H+ + beta-D-Glucose 6-phosphate  (cytosol)
   Genes: 152332_._3_._peg_._1711

13. beta-D-Glucose 6-phosphate ketol-isomerase (rxn02380_c), EC 5.3.1.9
   beta-D-Glucose 6-phosphate ⇌ D-fructose-6-phosphate  (cytosol)
   Genes: 152332_._3_._peg_._2299

14. alpha-D-Glucose 6-phosphate ketol-isomerase (rxn01977_c), EC 5.1.3.15, 5.3.1.9
   D-glucose-6-phosphate ⇌ beta-D-Glucose 6-phosphate  (cytosol)
   Genes: 152332_._3_._peg_._2299

15. D-Glucose-1-phosphate:D-glucose-1-phosphate 6-phosphotransferase (rxn00705_c), EC 2.7.1.41
   2 H+ + 2 Glucose-1-phosphate ⇌ D-Glucose + alpha-D-glucose-1,6-biphosphate  (cytosol)
   Genes: 152332_._3_._peg_._676 or 152332_._3_._peg_._697

16. 2-Phospho-D-glycerate 2,3-phosphomutase (rxn01106_c), EC 5.4.2.1, 5.4.2.11, 5.4.2.12
   2-Phospho-D-glycerate ⇌ 3-Phosphoglycerate  (cytosol)
   Genes: 152332_._3_._peg_._1015 or 152332_._3_._peg_._2045 or 152332_._3_._peg_._477

17. Ethanol:NAD+ oxidoreductase (rxn00543_c), EC 1.1.1.1, 1.1.1.71
   NAD + Ethanol ⇌ NADH + H+ + Acetaldehyde  (cytosol)
   Genes: (152332_._3_._peg_._1325 or 152332_._3_._peg_._1454 or 152332_._3_._peg_._2475 or 152332_._3_._peg_._2476 or 152332_._3_._peg_._274 or 152332_._3_._peg_._83) or (152332_._3_._peg_._1325 or 152332_._3_._peg_._1454 or 152332_._3_._peg_._2475 or 152332_._3_._peg_._2476 or 152332_._3_._peg_._274 or 152332_._3_._peg_._83)

18. alpha-D-Glucose 1-phosphate 1,6-phosphomutase (rxn00704_c), EC 5.4.2.2, 5.4.2.5
   Glucose-1-phosphate ⇌ D-glucose-6-phosphate  (cytosol)
   Genes: 152332_._3_._peg_._2645 or 152332_._3_._peg_._1394